XMP biosynthesis via de novo pathway in Aromatoleum aromaticum EbN1

Class: Purine metabolism. Proteins placed by automatic annotation (unreviewed entries).

Sub-pathway: XMP from IMP
Step 1 of 1: IMP dehydrogenase (EC 1.1.1.205). Genes: guaB (ebA6647, Q5NYE4)
  IMP + NAD(+) + H2O = XMP + NADH + H(+) [RHEA:11708]
